A pathway in Bos taurus.

Steps of the pathway:
- Spermidine leads to [Cellular Proliferation] (dashed line)
- Spermidine inhibits pyruvate:AMD1 complex
- Spermine leads to [Cellular Proliferation] (dashed line)
- Spermine inhibits pyruvate:AMD1 complex
- Ornithine is converted to Putrescine + Carbon dioxide (catalysed by ODC1)
- Putrescine stimulates AMD1
- MTRR leads to Cobalamin:MTR:Zinc complex
- Choline is converted to Betaine (catalysed by FAD:CHDH complex)
- 5-Methylthioribulose 1-phosphate is converted to 5-(methylthio)-2,3- Dioxopentyl phosphate + Water (catalysed by Zinc:APIP complex)
- 5-(methylthio)-2,3- Dioxopentyl phosphate + Water is converted to 1,2-Dihydroxy-3-keto- 5-methylthiopentene + Phosphoric acid (catalysed by ENOPH1:Magnesium complex)
- 1,2-Dihydroxy-3-keto- 5-methylthiopentene + Oxygen is converted to 2-Oxo-4- methylthiobutanoic acid + Formic acid (catalysed by Iron:ADI1 complex)
- 1,2-Dihydroxy-3-keto- 5-methylthiopentene + Oxygen is converted to 3-Methylthiopropionic acid + Formic acid + Carbon monoxide (catalysed by Nickel:ADI1 complex)
- 2-Oxo-4- methylthiobutanoic acid + L-Glutamic acid is converted to L-Methionine + Oxoglutaric acid (catalysed by TAT:Pyridoxal 5'-phosphate complex)
- L-Methionine + Oxygen + Water + Hydrogen peroxide is converted to 2-Oxo-4- methylthiobutanoic acid + Ammonia (catalysed by FAD:IL4I1 complex)
- L-Methionine -- L-Methionine
- L-Methionine + Water + ATP is converted to S-Adenosylmethionine + Diphosphate + Phosphate (catalysed by magnesium:potassium:MAT1A complex)
- L-Methionine + ATP + Water is converted to S-Adenosylmethionine + Diphosphate + Phosphate (catalysed by MAT2A:MAT2B:Potassium complex)
- L-Methionine <-> Protein-bound Methionine (dashed line)
- L-Methionine + Water + Thioredoxin disulfide is converted to Methionine sulfoxide + TXN (dashed line)
- Protein-bound Methionine + Thioredoxin disulfide + Water is converted to Protein-bound Methionine sulfoxide + TXN (dashed line)
- Protein-bound Methionine sulfoxide is converted to Protein-bound Methionine + Thioredoxin disulfide + Water (with TXN; catalysed by (MSRA, MSRB2, MSRB3))
- Methionine sulfoxide is converted to L-Methionine + Thioredoxin disulfide + Water (with TXN; catalysed by (MSRA, MSRB2, MSRB3))
- S-Adenosylmethionine is converted to S-Adenosylmethioninamine + Carbon dioxide (catalysed by pyruvate:AMD1 complex)
- S-Adenosylmethionine is converted to S-Adenosylhomocysteine (also taking part, side not shown in the drawing: Metabolite, Methylated Metabolite; catalysed by Methyltranferases)
- S-Adenosylmethioninamine + Putrescine is converted to 5'-Methylthioadenosine + Spermidine (catalysed by SRM)
- S-Adenosylmethioninamine + Spermidine is converted to 5'-Methylthioadenosine + Spermine (catalysed by SMS)
- 5'-Methylthioadenosine + Phosphate is converted to 5-Methylthioribose 1-phosphate + Adenine (catalysed by MTAP)
- 5-Methylthioribose 1-phosphate is converted to 5-Methylthioribulose 1-phosphate (catalysed by MRI1)
- S-Adenosylhomocysteine inhibits Methyltranferases
- S-Adenosylhomocysteine + Water <=> Homocysteine + Adenosine (catalysed by AHCY:NAD complex)
- Homocysteine + Betaine is converted to L-Methionine + Dimethylglycine (catalysed by Zinc:BHMT complex)
- Homocysteine + 5-Methyltetrahydrofolic acid is converted to L-Methionine + Tetrahydrofolic acid (catalysed by Cobalamin:MTR:Zinc complex)

Also drawn, without a connecting line: cobalt(2+) ion; magnesium

Gene products (23): MTRR, MAT2A, MAT2B, AHCY, MTR, BHMT, CHDH, MSRA, MSRB2, MSRB3, TXN, AMD1, TAT, IL4I1, ODC1, SRM, SMS, MTAP, MRI1, APIP, ADI1, ENOPH1, MAT1A

Small molecules: FAD (HMDB0001248), magnesium (CHEBI:25107), Methylated Metabolite, Dimethylglycine (HMDB0000092), potassium (CHEBI:29103), Metabolite, S-Adenosylmethionine (HMDB0001185), L-Methionine (HMDB0000696), S-Adenosylhomocysteine (HMDB0000939), Homocysteine (HMDB0000742), NAD (HMDB0000902), Cobalamin (HMDB0002174), Zinc (HMDB0015532), Choline (HMDB0000097), Betaine (HMDB0000043), Adenosine (HMDB0000050), Water (HMDB0002111), ATP (HMDB0000538), Diphosphate (CHEBI:18361), Phosphate (HMDB0001429), 5-Methyltetrahydrofolic acid (HMDB0001396), Tetrahydrofolic acid (HMDB0001846), Methionine sulfoxide (HMDB0002005), Protein-bound Methionine sulfoxide, Protein-bound Methionine, Thioredoxin disulfide (CHEBI:18191), S-Adenosylmethioninamine (HMDB0000988), 2-Oxo-4- methylthiobutanoic acid (HMDB0001553), pyruvate (CHEBI:15361), Carbon dioxide (HMDB0001967), Pyridoxal 5'-phosphate (HMDB0001491), Oxoglutaric acid (HMDB0000208), L-Glutamic acid (HMDB0000148), Ammonia (HMDB0000051), Hydrogen peroxide (HMDB0003125), Oxygen (HMDB0001377), 1,2-Dihydroxy-3-keto- 5-methylthiopentene (HMDB0012134), 5-(methylthio)-2,3- Dioxopentyl phosphate (HMDB0059620), 5-Methylthioribulose 1-phosphate (HMDB0001299), 5'-Methylthioadenosine (HMDB0001173), 5-Methylthioribose 1-phosphate (HMDB0000963), Ornithine (HMDB0000214), Putrescine (HMDB0001414), Spermidine (HMDB0001257), Spermine (HMDB0001256), Adenine (HMDB0000034), Iron (HMDB0000692), Formic acid (HMDB0000142), Magnesium (HMDB0000547), Phosphoric acid (HMDB0002142), 3-Methylthiopropionic acid (HMDB0001527), Carbon monoxide (HMDB0001361), Nickel (HMDB0002457), Potassium (CHEBI:29103), cobalt(2+) ion (CHEBI:48828)

Pathway name: Methionine de novo and salvage pathway
Organism: Bos taurus. WikiPathways WP3580.
This pathway was inferred from Homo sapiens pathway WP3580.gpml (WP3580_r137971) with a 92.0% conversion rate.
Classified as: classic metabolic pathway; methionine biosynthetic pathway

Methionine is an essential amino acid, which animals cannot synthesize. In bacteria and plants, methionine is synthesized from aspartate [MD:M00017]. S-Adenosylmethionine (SAM), synthesized from methionine and ATP, is a methyl group donor in many important transfer reactions including DNA methylation for regulation of gene expression. SAM may also be used to regenerate methionine in the methionine salvage pathway 

Pathway adapted from KEGG.

Proteins on this pathway have targeted assays available via the CPTAC Assay Portal.

Linked pathways: Cellular Proliferation
Diagram labels: Methionine Salvage Pathway; Polyamine Biosynthesis; Free/Protein Methionine Equilibrium; Protein synthesis; ROS; Protein-bound methionine; DNA, RNA & Protein Methylation; Folic Acid Cycle; Methionine De Novo Pathway
References:
- Cysteine and methionine metabolism https://www.kegg.jp/dbget-bin/www_bget?pathway+map00270. KEGG Pathway map00270
- Alvarez L et al. (1993) Characterization of a full-length cDNA encoding human liver S-adenosylmethionine synthetase: tissue-specific gene expression and mRNA levels in hepatopathies. Biochem J. PMID 8393662